kaempferol triglucoside biosynthesis

Organism: Zea mays CML52
Source: MaizeGDB_E2P2_CML52 E2P2 pathway table (computationally predicted pathway/genome database)

Reaction steps:
1. UDP-α-D-glucose + kaempferol => kaempferol-3-glucoside + UDP + H+ (EC 2.4.1.91; RXN1F-461)
   enzyme: flavonol 3-O-glucosyltransferase, encoded by Zm00019ab056330, Zm00019ab056380, Zm00019ab066400, Zm00019ab069030, Zm00019ab074460, Zm00019ab095160, Zm00019ab095780, Zm00019ab095830, Zm00019ab162750, Zm00019ab189200, Zm00019ab204720, Zm00019ab230500, Zm00019ab236460, Zm00019ab238800, Zm00019ab292350, Zm00019ab292360, Zm00019ab372750, Zm00019ab372760, Zm00019ab372810, Zm00019ab418510, Zm00019ab418520, Zm00019ab426600, Zm00019ab428340, Zm00019ab428350, Zm00019ab429690
2. UDP-α-D-glucose + kaempferol-3-glucoside => H+ + kaempferol 3-O-β-D-glucosyl-(1->2)-glucoside + UDP (EC 2.4.1.239; RXN-8289)
   no enzyme is linked to this step in the database
3. UDP-α-D-glucose + kaempferol 3-O-β-D-glucosyl-(1->2)-glucoside => kaempferol 3-O-β-D-glucosyl-(1->2)-glucosyl-(1->2)-β-D-glucoside + UDP (EC 2.4.1.240; RXN-8290)
   no enzyme is linked to this step in the database
4. (E)-4-coumaroyl-CoA + kaempferol 3-O-β-D-glucosyl-(1->2)-glucosyl-(1->2)-β-D-glucoside => kaempferol 3-O-[6-(4-coumaroyl)-β-D-glucosyl-(1->2)-glucosyl-(1->2)-β-D-glucoside + coenzyme A (EC 2.3.1.173; RXN-8291)
   no enzyme is linked to this step in the database

Genes (25): Zm00019ab056330, Zm00019ab056380, Zm00019ab066400, Zm00019ab069030, Zm00019ab074460, Zm00019ab095160, Zm00019ab095780, Zm00019ab095830, Zm00019ab162750, Zm00019ab189200, Zm00019ab204720, Zm00019ab230500, Zm00019ab236460, Zm00019ab238800, Zm00019ab292350, Zm00019ab292360, Zm00019ab372750, Zm00019ab372760, Zm00019ab372810, Zm00019ab418510, Zm00019ab418520, Zm00019ab426600, Zm00019ab428340, Zm00019ab428350, Zm00019ab429690

Identifier: PWY-5348
Pathway class: Flavonol Biosynthesis; Glycosylation
Linked pathways: kaempferol -> flavonol biosynthesis
Expected taxonomic range: Fabaceae
Expected taxonomic range: Fabaceae
References: PMID 16665658, 16663526, 160697, 6462109, 145116

Summary (from the reference record of this pathway):
General background: The major flavonoids found in pea (Pisum sativum) are glucosylated and acylated flavonols. Kaempferol and quercetin appear mainly as 3-triglucoside and their p-coumaric acid ester and have been identified in different tissues indicating that each organ in pea seedlings develops his own specific flavonoid pattern. It appears that light influences the formation of the various flavonols, kaempferol dominating in the absence of light and both kaempferol and quercetin derivates formed under light conditions. Although the physiological function of those flavonol glycosides in pea is not exhaustively investigated it could be demonstrated that the compounds are somehow associated with chlorophyll content, specific leaf mass, photosynthetic rate and stomatal frequency [PMID 16665658] [PMID 16663526]. About the pathway: Time course experiments indicated that the formation of the flavonol 3-triglucosides involves three different glucosyltransferases sequentially adding glucose to the flavonol aglycones [PMID 160697]. It has been demonstrated that each glucosylation step is carried out by a similar yet different flavonol glucosyltransferase distinguished by substrate specificity and physico-chemical and kinetic properties [PMID 6462109]. Only flavonol 3-glucoside accumulates in vivo whereas the intermediates, i.e. flavonol mono- and diglucosides have been verified in in vitro experiments [PMID 160697]. It has been suggested that the different Km values of the involved glucosyltransferases are responsible for this phenomena since the rate-limiting step is located at the beginning of the pathway. The subsequent enzymes efficiently convert the intermediates to the flavonol 3-triglucoside not allowing to pile up the intermediate mono- and diglucosides [PMID 6462109]. The final enzyme activity catalyzing the acylation of flavonol 3-triglucoside has been observed in crude enzyme extracts of pea seedlings [PMID 145116]. The final product (this pathway), i.e. kaempferol 3-O-[6-(4-coumaroyl)-β-D-glucosyl-(1->2)-glucosyl-(1->2)-β-D-glucoside constitutes one of the most abundant flavonoids characterized in Pisum sativum.
